Glycolysis / Gluconeogenesis - Tetraodon nigroviridis (spotted green pufferfish)
KEGG pathway tng00010
Organism: Tetraodon nigroviridis (spotted green pufferfish) (Eukaryotes > Animals > Fishes > other Teleostei)
The steps and any description are KEGG's general ones. This genome's genes are matched to them by orthology.
Class: Metabolism > Carbohydrate metabolism

Glycolysis is the process of converting glucose into pyruvate and generating small amounts of ATP (energy) and NADH (reducing power). It is a central pathway that produces important precursor metabolites: six-carbon compounds of glucose-6P and fructose-6P and three-carbon compounds of glycerone-P, glyceraldehyde-3P, glycerate-3P, phosphoenolpyruvate, and pyruvate. Acetyl-CoA, another important precursor metabolite, is produced by oxidative decarboxylation of pyruvate. When the enzyme genes of this pathway are examined in completely sequenced genomes, the reaction steps of three-carbon compounds from glycerone-P to pyruvate form a conserved core module, which is found in almost all organisms and which sometimes contains operon structures in bacterial genomes. Gluconeogenesis is a synthesis pathway of glucose from noncarbohydrate precursors. It is essentially a reversal of glycolysis with minor variations of alternative paths.

[Glycolysis (Embden-Meyerhof pathway), glucose => pyruvate (module M00001, complete in this genome)]
Step 1: alpha-D-Glucose => alpha-D-Glucose 6-phosphate. ATP + alpha-D-Glucose <=> ADP + alpha-D-Glucose 6-phosphate (R01786, EC 2.7.1.1, 2.7.1.2). Catalysed by hexokinase: GSTEN00004899G001, GSTEN00031116G001, GSTEN00025792G001, GSTEN00025793G001; glucokinase: GSTEN00029591G001. Alternatively: alpha-D-Glucose + ADP <=> alpha-D-Glucose 6-phosphate + AMP (R09085, EC 2.7.1.147). Catalysed by ADP-dependent glucokinase: GSTEN00016063G001, GSTEN00032818G001.
Step 2: alpha-D-Glucose 6-phosphate <=> D-Fructose 6-phosphate (R13199, EC 5.3.1.9). Catalysed by glucose-6-phosphate isomerase: GSTEN00036911G001, GSTEN00038547G001, GSTEN00019912G001.
Step 3: D-Fructose 6-phosphate => D-Fructose 1,6-bisphosphate. ATP + D-Fructose 6-phosphate <=> ADP + D-Fructose 1,6-bisphosphate (R00756, EC 2.7.1.11). Catalysed by 6-phosphofructokinase 1: GSTEN00028145G001, GSTEN00027238G001, GSTEN00030519G001, GSTEN00015248G001, GSTEN00016608G001.
Step 4: D-Fructose 1,6-bisphosphate <=> Glycerone phosphate + D-Glyceraldehyde 3-phosphate (R01068, EC 4.1.2.13). Catalysed by fructose-bisphosphate aldolase, class I: GSTEN00000068G001, GSTEN00026570G001, GSTEN00030103G001, GSTEN00028308G001, GSTEN00018960G001.
Step 5: Glycerone phosphate <=> D-Glyceraldehyde 3-phosphate. D-Glyceraldehyde 3-phosphate <=> Glycerone phosphate (R01015, EC 5.3.1.1). Catalysed by triosephosphate isomerase (TIM): GSTEN00005289G001.
Step 6: D-Glyceraldehyde 3-phosphate <=> 3-Phospho-D-glyceroyl phosphate. D-Glyceraldehyde 3-phosphate + Orthophosphate + NAD+ <=> 3-Phospho-D-glyceroyl phosphate + NADH + H+ (R01061, EC 1.2.1.12). Catalysed by glyceraldehyde 3-phosphate dehydrogenase (phosphorylating): GSTEN00015338G001; glyceraldehyde-3-phosphate dehydrogenase (phosphorylating), spermatogenic: GSTEN00035345G001.
Step 7: 3-Phospho-D-glyceroyl phosphate <=> 3-Phospho-D-glycerate. ATP + 3-Phospho-D-glycerate <=> ADP + 3-Phospho-D-glyceroyl phosphate (R01512, EC 2.7.2.3). Catalysed by phosphoglycerate kinase: GSTEN00014631G001.
Step 8: 3-Phospho-D-glycerate <=> 2-Phospho-D-glycerate. 2-Phospho-D-glycerate <=> 3-Phospho-D-glycerate (R01518, EC 5.4.2.11). Catalysed by 2,3-bisphosphoglycerate-dependent phosphoglycerate mutase: GSTEN00026289G001, GSTEN00016506G001, GSTEN00011651G001; bisphosphoglycerate/phosphoglycerate mutase: GSTEN00029715G001.
Step 9: 2-Phospho-D-glycerate <=> Phosphoenolpyruvate. 2-Phospho-D-glycerate <=> Phosphoenolpyruvate + H2O (R00658, EC 4.2.1.11). Catalysed by enolase 1/2/3: GSTEN00003809G001, GSTEN00027422G001, GSTEN00009644G001, GSTEN00004994G001.
Step 10: Phosphoenolpyruvate => Pyruvate. ATP + Pyruvate <=> ADP + Phosphoenolpyruvate (R00200, EC 2.7.1.40). Catalysed by pyruvate kinase: GSTEN00012066G001, GSTEN00025632G001, GSTEN00015375G001.

[Gluconeogenesis, oxaloacetate => fructose-6P (module M00003, complete in this genome)]
Step 1: Oxaloacetate => Phosphoenolpyruvate. GTP + Oxaloacetate <=> GDP + Phosphoenolpyruvate + CO2 (R00431, EC 4.1.1.32). Catalysed by phosphoenolpyruvate carboxykinase (GTP): GSTEN00009627G001, GSTEN00032465G001. Alternatively: ITP + Oxaloacetate <=> IDP + Phosphoenolpyruvate + CO2 (R00726, EC 4.1.1.32). Catalysed by phosphoenolpyruvate carboxykinase (GTP): GSTEN00009627G001, GSTEN00032465G001.
Step 2: Phosphoenolpyruvate <=> 2-Phospho-D-glycerate. Reaction R00658 (GSTEN00003809G001, GSTEN00027422G001, GSTEN00009644G001, GSTEN00004994G001), as in step 9 of module M00001.
Step 3: 2-Phospho-D-glycerate <=> 3-Phospho-D-glycerate. Reaction R01518 (GSTEN00026289G001, GSTEN00016506G001, GSTEN00011651G001, GSTEN00029715G001), as in step 8 of module M00001.
Step 4: 3-Phospho-D-glycerate <=> 3-Phospho-D-glyceroyl phosphate. Reaction R01512 (GSTEN00014631G001), as in step 7 of module M00001.
Step 5: 3-Phospho-D-glyceroyl phosphate <=> D-Glyceraldehyde 3-phosphate. Reaction R01061 (GSTEN00015338G001, GSTEN00035345G001), as in step 6 of module M00001.
Step 6: D-Glyceraldehyde 3-phosphate <=> Glycerone phosphate. Reaction R01015 (GSTEN00005289G001), as in step 5 of module M00001.
Step 7: Glycerone phosphate + D-Glyceraldehyde 3-phosphate <=> D-Fructose 1,6-bisphosphate. Reaction R01068 (GSTEN00000068G001, GSTEN00026570G001, GSTEN00030103G001, GSTEN00028308G001, GSTEN00018960G001), as in step 4 of module M00001.
Step 8: D-Fructose 1,6-bisphosphate => D-Fructose 6-phosphate. D-Fructose 1,6-bisphosphate + H2O <=> D-Fructose 6-phosphate + Orthophosphate (R00762, EC 3.1.3.11). Catalysed by fructose-1,6-bisphosphatase I: GSTEN00025164G001, GSTEN00029093G001, GSTEN00029094G001.

[Pyruvate oxidation, pyruvate => acetyl-CoA (module M00307, complete in this genome)]
Step 1: Pyruvate + Thiamin diphosphate => 2-(alpha-Hydroxyethyl)thiamine diphosphate. Pyruvate + Thiamin diphosphate <=> 2-(alpha-Hydroxyethyl)thiamine diphosphate + CO2 (R00014, EC 1.2.4.1). Catalysed by pyruvate dehydrogenase E1 component subunit alpha: GSTEN00007919G001, GSTEN00019029G001; pyruvate dehydrogenase E1 component subunit beta: GSTEN00012875G001.
Step 2: 2-(alpha-Hydroxyethyl)thiamine diphosphate + Enzyme N6-(lipoyl)lysine <=> [Dihydrolipoyllysine-residue acetyltransferase] S-acetyldihydrolipoyllysine + Thiamin diphosphate (R03270, EC 1.2.4.1). Catalysed by pyruvate dehydrogenase E1 component subunit alpha: GSTEN00007919G001, GSTEN00019029G001; pyruvate dehydrogenase E1 component subunit beta: GSTEN00012875G001.
Step 3: [Dihydrolipoyllysine-residue acetyltransferase] S-acetyldihydrolipoyllysine <=> Acetyl-CoA + Enzyme N6-(dihydrolipoyl)lysine. Acetyl-CoA + Enzyme N6-(dihydrolipoyl)lysine <=> CoA + [Dihydrolipoyllysine-residue acetyltransferase] S-acetyldihydrolipoyllysine (R02569, EC 2.3.1.12). Catalysed by pyruvate dehydrogenase E2 component (dihydrolipoyllysine-residue acetyltransferase): GSTEN00018994G001.
Alternative to steps 1-3: Pyruvate => Acetyl-CoA. Pyruvate + CoA + NAD+ <=> Acetyl-CoA + CO2 + NADH + H+ (R00209, EC 1.2.1.104). Catalysed by pyruvate dehydrogenase E1 component subunit alpha: GSTEN00007919G001, GSTEN00019029G001; pyruvate dehydrogenase E1 component subunit beta: GSTEN00012875G001; dihydrolipoyl dehydrogenase: GSTEN00007788G001; pyruvate dehydrogenase E2 component (dihydrolipoyllysine-residue acetyltransferase): GSTEN00018994G001.
Step 4: Enzyme N6-(dihydrolipoyl)lysine <=> Enzyme N6-(lipoyl)lysine. Enzyme N6-(dihydrolipoyl)lysine + NAD+ <=> Enzyme N6-(lipoyl)lysine + NADH + H+ (R07618, EC 1.8.1.4). Catalysed by dihydrolipoyl dehydrogenase: GSTEN00007788G001.

[Further reactions]
alpha-D-Glucose <=> beta-D-Glucose (R01602, EC 5.1.3.3). Catalysed by aldose 1-epimerase: GSTEN00002929G001, GSTEN00004707G001.
beta-D-Glucose => beta-D-Glucose 6-phosphate. ATP + beta-D-Glucose <=> ADP + beta-D-Glucose 6-phosphate (R01600, EC 2.7.1.1, 2.7.1.2). Catalysed by hexokinase: GSTEN00004899G001, GSTEN00031116G001, GSTEN00025792G001, GSTEN00025793G001; glucokinase: GSTEN00029591G001.
beta-D-Glucose <=> beta-D-Glucose 6-phosphate. beta-D-Glucose + ADP <=> beta-D-Glucose 6-phosphate + AMP (R09086, EC 2.7.1.147). Catalysed by ADP-dependent glucokinase: GSTEN00016063G001, GSTEN00032818G001.
alpha-D-Glucose 6-phosphate => alpha-D-Glucose. alpha-D-Glucose 6-phosphate + H2O <=> alpha-D-Glucose + Orthophosphate (R01788, EC 3.1.3.9). Catalysed by glucose-6-phosphatase: GSTEN00000435G001, GSTEN00026936G001, GSTEN00026937G001, GSTEN00026978G001.
alpha-D-Glucose 6-phosphate <=> beta-D-Glucose 6-phosphate (R02739, EC 5.3.1.9). Catalysed by glucose-6-phosphate isomerase: GSTEN00036911G001, GSTEN00038547G001, GSTEN00019912G001.
alpha-D-Glucose 6-phosphate <=> beta-D-Fructose 6-phosphate (R02740, EC 5.3.1.9). Catalysed by glucose-6-phosphate isomerase: GSTEN00036911G001, GSTEN00038547G001, GSTEN00019912G001.
3-Phospho-D-glyceroyl phosphate <=> 2,3-Bisphospho-D-glycerate (R01662, EC 5.4.2.4). Catalysed by bisphosphoglycerate/phosphoglycerate mutase: GSTEN00029715G001.
2,3-Bisphospho-D-glycerate <=> 3-Phospho-D-glycerate. 2,3-Bisphospho-D-glycerate + Protein histidine <=> 3-Phospho-D-glycerate + Protein N(tau)-phospho-L-histidine (R01516, EC 5.4.2.11). Catalysed by bisphosphoglycerate/phosphoglycerate mutase: GSTEN00029715G001.
2,3-Bisphospho-D-glycerate => 2-Phospho-D-glycerate. 2,3-Bisphospho-D-glycerate + H2O <=> 2-Phospho-D-glycerate + Orthophosphate (R09532, EC 3.1.3.80). Catalysed by multiple inositol-polyphosphate phosphatase / 2,3-bisphosphoglycerate 3-phosphatase: GSTEN00016383G001, GSTEN00016384G001, GSTEN00006046G001.
Acetate => Acetyl-CoA. ATP + Acetate + CoA <=> AMP + Diphosphate + Acetyl-CoA (R00235, EC 6.2.1.1). Catalysed by acetyl-CoA synthetase: GSTEN00030338G001, GSTEN00013110G001, GSTEN00025015G001, GSTEN00027672G001.
Acetaldehyde <=> Acetate. Acetaldehyde + NAD+ + H2O <=> Acetate + NADH + H+ (R00710, EC 1.2.1.3). Catalysed by aldehyde dehydrogenase (NAD+): GSTEN00029952G001, GSTEN00026862G001, GSTEN00026863G001, GSTEN00012302G001, GSTEN00009913G001, GSTEN00021045G001; aldehyde dehydrogenase family 9 member A1: GSTEN00001095G001, GSTEN00013360G001, GSTEN00012851G001.
Acetaldehyde <=> Acetate. Acetaldehyde + NADP+ + H2O <=> Acetate + NADPH + H+ (R00711, EC 1.2.1.5). Catalysed by aldehyde dehydrogenase (NAD(P)+): GSTEN00012805G001, GSTEN00029533G001, GSTEN00026144G001.
(S)-Lactate <=> Pyruvate. (S)-Lactate + NAD+ <=> Pyruvate + NADH + H+ (R00703, EC 1.1.1.27). Catalysed by L-lactate dehydrogenase: GSTEN00029727G001, GSTEN00013909G001, GSTEN00021502G001.
Ethanol <=> Acetaldehyde. Ethanol + NADP+ <=> Acetaldehyde + NADPH + H+ (R00746, EC 1.1.1.2). Catalysed by alcohol dehydrogenase (NADP+): GSTEN00028647G001, GSTEN00020419G001.
Ethanol <=> Acetaldehyde. Ethanol + NAD+ <=> Acetaldehyde + NADH + H+ (R00754, EC 1.1.1.1). Catalysed by S-(hydroxymethyl)glutathione dehydrogenase / alcohol dehydrogenase: GSTEN00010272G001, GSTEN00024391G001.
D-Glucose 1-phosphate <=> alpha-D-Glucose 6-phosphate (R00959, EC 5.4.2.2). Catalysed by phosphoglucomutase: GSTEN00015017G001, GSTEN00033591G001; phosphoglucomutase / phosphopentomutase: GSTEN00010303G001.

[Compounds on the reference map, across all species]
Pyruvate; Acetyl-CoA; D-Glucose; Acetate; Oxaloacetate; Thiamin diphosphate; Phosphoenolpyruvate; Acetaldehyde; D-Fructose 6-phosphate; D-Glucose 1-phosphate; Glycerone phosphate; D-Glyceraldehyde 3-phosphate; (S)-Lactate; 3-Phospho-D-glycerate; beta-D-Glucose; 3-Phospho-D-glyceroyl phosphate; alpha-D-Glucose; D-Fructose 1,6-bisphosphate; Ethanol; 2-Phospho-D-glycerate; alpha-D-Glucose 6-phosphate; 2,3-Bisphospho-D-glycerate; beta-D-Glucose 6-phosphate; Salicin; 2-(alpha-Hydroxyethyl)thiamine diphosphate; Arbutin; Arbutin 6-phosphate; Salicin 6-phosphate; Enzyme N6-(lipoyl)lysine; Enzyme N6-(dihydrolipoyl)lysine; [Dihydrolipoyllysine-residue acetyltransferase] S-acetyldihydrolipoyllysine

[Modules complete in this genome]
Glycolysis, core module involving three-carbon compounds (M00002)
Gluconeogenesis, oxaloacetate => fructose-6P (M00003)
Glycolysis (Embden-Meyerhof pathway), glucose => pyruvate (M00001)
Pyruvate oxidation, pyruvate => acetyl-CoA (M00307)

[Related pathways]
Citrate cycle (TCA cycle); Pentose phosphate pathway; Starch and sucrose metabolism; Pyruvate metabolism; Propanoate metabolism
